mycolate biosynthesis in Oribacterium sp. NK2B42
Subsystem of Oribacterium_sp._NK2B42_[OrispNK2B42_FD]-draft (thh32/MiMiC2), a genome-scale metabolic model of Oribacterium sp. NK2B42. It holds 32 reactions and 4 genes.

- ATP + H2CO3 + Propionyl-CoA => Phosphate + H+ + ADP + D-methylmalonyl-CoA in the cytosol. Propanoyl-CoA:carbon-dioxide ligase (ADP-forming) (EC 6.4.1.3), encoded by scaffold00001_97719_99059 and scaffold00013_19709_18375.
- NADP + R-3-hydroxypalmitoyl-acyl-carrierprotein- <=> H+ + NADPH + 3-oxohexadecanoyl-acp in the cytosol. (3R)-3-Hydroxypalmitoyl-[acyl-carrier-protein]:NADP+ oxidoreductase (EC 1.1.1.100), encoded by scaffold00003_175060_174329.
- NADP + D-3-Hydroxyhexanoyl-[acp] <=> H+ + NADPH + 3-Oxohexanoyl-[acp] in the cytosol. (3R)-3-Hydroxyhexanoyl-[acyl-carrier-protein]:NADP+ oxidoreductase (EC 1.1.1.100), encoded by scaffold00003_175060_174329.
- NADP + (R)-3-Hydroxybutanoyl-[acyl-carrier protein] <=> H+ + NADPH + Acetoacetyl-ACP in the cytosol. (3R)-3-Hydroxybutanoyl-[acyl-carrier protein]:NADP+ oxidoreductase (EC 1.1.1.100), encoded by scaffold00003_175060_174329.
- NADP + D-3-Hydroxydodecanoyl-[acp] <=> H+ + NADPH + 3-oxododecanoyl-acp in the cytosol. (3R)-3-Hydroxydodecanoyl-[acyl-carrier-protein]:NADP+ oxidoreductase (EC 1.1.1.100), encoded by scaffold00003_175060_174329.
- NADP + (R)-3-Hydroxyoctanoyl-[acyl-carrier protein] <=> H+ + NADPH + 3-oxooctanoyl-acp in the cytosol. (3R)-3-Hydroxyoctanoyl-[acyl-carrier-protein]:NADP+ oxidoreductase (EC 1.1.1.100), encoded by scaffold00003_175060_174329.
- NADP + HMA <=> H+ + NADPH + 3-oxotetradecanoyl-acp in the cytosol. (3R)-3-Hydroxytetradecanoyl-[acyl-carrier-protein]:NADP+ oxidoreductase (EC 1.1.1.100), encoded by scaffold00003_175060_174329.
- H+ + Octanoyl-ACP + Malonyl-acyl-carrierprotein- => CO2 + 3-oxodecanoyl-acp + ACP in the cytosol. Octanoyl-[acyl-carrier protein]:malonyl-[acyl-carrier-protein] C-acyltransferase (decarboxylating) (EC 2.3.1.179, 2.3.1.41), encoded by scaffold00003_174142_172916.
- H+ + NADPH + 3-oxodecanoyl-acp => NADP + (R)-3-Hydroxydecanoyl-[acyl-carrier protein] in the cytosol. (3R)-3-Hydroxydecanoyl-[acyl-carrier-protein]:NADP+ oxidoreductase (EC 1.1.1.100), encoded by scaffold00003_175060_174329.
- H+ + Malonyl-acyl-carrierprotein- + Myristoyl-ACP => CO2 + 3-oxohexadecanoyl-acp + ACP in the cytosol. Tetradecanoyl-[acyl-carrier protein]:malonyl-[acyl-carrier-protein] C-acyltransferase (decarboxylating) (EC 2.3.1.179, 2.3.1.41), encoded by scaffold00003_174142_172916.
- H+ + Malonyl-acyl-carrierprotein- + Dodecanoyl-ACP => CO2 + 3-oxotetradecanoyl-acp + ACP in the cytosol. dodecanoyl-[acyl-carrier-protein]:malonyl-[acyl-carrier-protein] C-acyltransferase (decarboxylating) (EC 2.3.1.179, 2.3.1.41), encoded by scaffold00003_174142_172916.
- H+ + Malonyl-acyl-carrierprotein- + Butyryl-ACP => CO2 + 3-Oxohexanoyl-[acp] + ACP in the cytosol. butyryl-[acyl-carrier protein]:malonyl-[acyl-carrier-protein] C-acyltransferase (decarboxylating) (EC 2.3.1.179, 2.3.1.41), encoded by scaffold00003_174142_172916.
- H+ + Malonyl-acyl-carrierprotein- + Decanoyl-ACP => CO2 + 3-oxododecanoyl-acp + ACP in the cytosol. Decanoyl-[acyl-carrier protein]:malonyl-[acyl-carrier-protein] C-acyltransferase (decarboxylating) (EC 2.3.1.179, 2.3.1.41), encoded by scaffold00003_174142_172916.
- H+ + Malonyl-acyl-carrierprotein- + Hexanoyl-ACP => CO2 + 3-oxooctanoyl-acp + ACP in the cytosol. hexanoyl-[acyl-carrier protein]:malonyl-[acyl-carrier-protein] C-acyltransferase (decarboxylating) (EC 2.3.1.179, 2.3.1.41), encoded by scaffold00003_174142_172916.
- H+ + Malonyl-acyl-carrierprotein- + cis-dec-3-enoyl-[acyl-carrier protein] => CO2 + ACP + 3-oxo-cis-dodec-5-enoyl-[acyl-carrier protein] in the cytosol. 3-oxoacyl-[acyl-carrier-protein] synthase (n-C12:1) (EC 2.3.1.179, 2.3.1.41), encoded by scaffold00003_174142_172916.
- H+ + NADPH + 3-oxo-cis-dodec-5-enoyl-[acyl-carrier protein] <=> NADP + (R)-3-hydroxy-cis-dodec-5-enoyl-[acyl-carrier protein] in the cytosol. 3-oxoacyl-[acyl-carrier-protein] reductase (n-C12:1) (EC 1.1.1.100), encoded by scaffold00003_175060_174329.
- H+ + Malonyl-acyl-carrierprotein- + cis-dodec-5-enoyl-[acyl-carrier protein] => CO2 + ACP + 3-oxo-cis-myristol-7-eoyl-[acyl-carrier protein] in the cytosol. 3-oxoacyl-[acyl-carrier-protein] synthase (n-C14:1) (EC 2.3.1.179, 2.3.1.41), encoded by scaffold00003_174142_172916.
- H+ + NADPH + 3-oxo-cis-myristol-7-eoyl-[acyl-carrier protein] <=> NADP + (R)-3-hydroxy-cis-myristol-7-eoyl-[acyl-carrier protein] in the cytosol. 3-oxoacyl-[acyl-carrier-protein] reductase (n-C14:1) (EC 1.1.1.100), encoded by scaffold00003_175060_174329.
- H+ + Malonyl-acyl-carrierprotein- + Tetradecenoyl-ACP => CO2 + ACP + 3-oxo-cis-palm-9-eoyl-[acyl-carrier protein] in the cytosol. 3-oxoacyl-[acyl-carrier-protein] synthase (n-C16:1) (EC 2.3.1.179, 2.3.1.41), encoded by scaffold00003_174142_172916.
- H+ + NADPH + 3-oxo-cis-palm-9-eoyl-[acyl-carrier protein] <=> NADP + (R)-3-hydroxy-cis-palm-9-eoyl-[acyl-carrier protein] in the cytosol. 3-oxoacyl-[acyl-carrier-protein] reductase (n-C16:1) (EC 1.1.1.100), encoded by scaffold00003_175060_174329.
- H+ + Malonyl-acyl-carrierprotein- + Palmitoyl-ACP => CO2 + ACP + 3-Oxooctadecanoyl-[acyl-carrier protein] in the cytosol. 3-oxoacyl-[acyl-carrier-protein] synthase (n-C18:0) (EC 2.3.1.179, 2.3.1.41), encoded by scaffold00003_174142_172916.
- H+ + NADPH + 3-Oxooctadecanoyl-[acyl-carrier protein] <=> NADP + R-3-Hydroxyoctadecanoyl-acyl-carrierprotein- in the cytosol. 3-oxoacyl-[acyl-carrier-protein] reductase (n-C18:0) (EC 1.1.1.100), encoded by scaffold00003_175060_174329.
- H+ + Malonyl-acyl-carrierprotein- + Hexadecenoyl-ACP => CO2 + ACP + 3-oxo-cis-vacc-11-enoyl-[acyl-carrier protein] in the cytosol. 3-oxoacyl-[acyl-carrier-protein] synthase (n-C18:1) (EC 2.3.1.179, 2.3.1.41), encoded by scaffold00003_174142_172916.
- H+ + NADPH + 3-oxo-cis-vacc-11-enoyl-[acyl-carrier protein] <=> NADP + (R)-3-hydroxy-cis-vacc-11-enoyl-[acyl-carrier protein] in the cytosol. 3-oxoacyl-[acyl-carrier-protein] reductase (n-C18:1) (EC 1.1.1.100), encoded by scaffold00003_175060_174329.
- 12 H+ + 8 NADPH + 4 Malonyl-acyl-carrierprotein- + Iso-C6:0 ACP => 4 H2O + 4 CO2 + 8 NADP + 4 ACP + Iso-C14:0 ACP in the cytosol. b-ketoacyl synthetase (Iso-C14:0) (EC 2.3.1.179, 2.3.1.41), encoded by scaffold00003_174142_172916.
- 12 H+ + 8 NADPH + 4 Malonyl-acyl-carrierprotein- + Iso-C7:0 ACP => 4 H2O + 4 CO2 + 8 NADP + 4 ACP + iso-C15:0 ACP in the cytosol. b-ketoacyl synthetase (Iso-C15:0) (EC 2.3.1.179, 2.3.1.41), encoded by scaffold00003_174142_172916.
- 15 H+ + 10 NADPH + 5 Malonyl-acyl-carrierprotein- + Fatty Acid (n-C5:0 ACP) => 5 H2O + 5 CO2 + 10 NADP + 5 ACP + pentadecanoyl-ACP (n-C15:0ACP) in the cytosol. b-ketoacyl synthetase (C15:0) (EC 2.3.1.179, 2.3.1.41), encoded by scaffold00003_174142_172916.
- 15 H+ + 10 NADPH + 5 Malonyl-acyl-carrierprotein- + Iso-C6:0 ACP => 5 H2O + 5 CO2 + 10 NADP + 5 ACP + Iso-C16:0 ACP in the cytosol. b-ketoacyl synthetase (Iso-C16:0) (EC 2.3.1.179, 2.3.1.41), encoded by scaffold00003_174142_172916.
- 18 H+ + 12 NADPH + 6 Malonyl-acyl-carrierprotein- + Fatty Acid (n-C5:0 ACP) => 6 H2O + 6 CO2 + 12 NADP + 6 ACP + heptadecanoyl-ACP (n-C17:0ACP) in the cytosol. b-ketoacyl synthetase (C17:0) (EC 2.3.1.179, 2.3.1.41), encoded by scaffold00003_174142_172916.
- 4 H+ + ATP + H2CO3 + Butyryl-CoA => Phosphate + ADP + Ethylmalonyl-CoA in the cytosol. butanoyl-CoA:carbon-dioxide ligase (ADP-forming) (EC 6.4.1.3), encoded by scaffold00001_97719_99059 and scaffold00013_19709_18375.
- H+ + Malonyl-acyl-carrierprotein- => CO2 + Acetyl-ACP in the cytosol. MALONYL-ACPDECARBOX-RXN (EC 2.3.1.179, 2.3.1.41), encoded by scaffold00003_174142_172916.
- H+ + Malonyl-acyl-carrierprotein- + Acetyl-ACP => CO2 + Acetoacetyl-ACP + ACP in the cytosol. Acyl-[acyl-carrier-protein]:malonyl-[acyl-carrier-protein] C-acyltransferase (decarboxylating) (EC 2.3.1.179, 2.3.1.41), encoded by scaffold00003_174142_172916.

Genes: scaffold00001_97719_99059, scaffold00013_19709_18375, scaffold00003_175060_174329, scaffold00003_174142_172916